Protein neddylation in Kuraishia capsulata CBS 1993

Class: Protein modification. Proteins placed by automatic annotation (unreviewed entries).

Other members. Genes: KUCA_T00002742001 (W6ML08), KUCA_T00005344001 (W6MRH7)
